CDC42BPA: predicted functional interactions
Reactome functional interaction network. Organism: Homo sapiens.

- CDC42BPA has a predicted functional interaction (classifier score) with CDC42BPB (0.98), MYO18A (0.91), RHOF (0.89), STK38 (0.90).